# Araha.0408s0004 targets (part 1 of 2)

Organism: Arabidopsis halleri
Source: PlantRegMap
Method: promoter scan with the factor's binding motif, no further support

Genes with the motif in their promoter (3222):
Araha.0018s0016 Araha.0018s0018 Araha.0018s0023 Araha.0024s0003 Araha.0027s0003 Araha.0034s0006 Araha.0049s0002 Araha.0049s0008 Araha.0059s0001 Araha.0064s0001 Araha.0074s0001 Araha.0086s0002 Araha.0086s0004 Araha.0091s0001 Araha.0091s0002 Araha.0091s0006 Araha.0091s0007 Araha.0091s0013 Araha.0091s0021 Araha.0097s0002 Araha.0098s0002 Araha.0098s0003 Araha.0098s0004 Araha.0098s0005 Araha.0099s0001
Araha.0102s0002 Araha.0102s0004 Araha.0105s0001 Araha.0111s0003 Araha.0111s0004 Araha.0118s0009 Araha.0132s0001 Araha.0132s0002 Araha.0138s0011 Araha.0138s0016 Araha.0138s0018 Araha.0138s0019 Araha.0138s0021 Araha.0138s0030 Araha.0152s0004 Araha.0170s0003 Araha.0173s0008 Araha.0173s0009 Araha.0201s0007 Araha.0238s0003 Araha.0279s0002 Araha.0293s0001 Araha.0293s0003 Araha.0293s0005 Araha.0293s0006
Araha.0295s0001 Araha.0297s0002 Araha.0297s0004 Araha.0298s0006 Araha.0299s0005 Araha.0306s0008 Araha.0310s0007 Araha.0310s0008 Araha.0321s0001 Araha.0321s0006 Araha.0321s0007 Araha.0323s0009 Araha.0351s0003 Araha.0351s0007 Araha.0351s0009 Araha.0358s0009 Araha.0361s0005 Araha.0363s0007 Araha.0368s0003 Araha.0374s0005 Araha.0374s0006 Araha.0387s0002 Araha.0391s0002 Araha.0393s0003 Araha.0395s0004
Araha.0395s0005 Araha.0395s0009 Araha.0396s0010 Araha.0398s0003 Araha.0403s0010 Araha.0407s0002 Araha.0418s0004 Araha.0418s0006 Araha.0425s0009 Araha.0437s0007 Araha.0437s0010 Araha.0439s0001 Araha.0443s0001 Araha.0443s0008 Araha.0443s0012 Araha.0447s0003 Araha.0447s0009 Araha.0473s0001 Araha.0488s0002 Araha.0488s0003 Araha.0490s0002 Araha.0490s0003 Araha.0490s0005 Araha.0499s0002 Araha.0507s0001
Araha.0513s0002 Araha.0513s0004 Araha.0525s0007 Araha.0525s0011 Araha.0525s0012 Araha.0529s0008 Araha.0529s0009 Araha.0529s0011 Araha.0550s0006 Araha.0550s0011 Araha.0550s0017 Araha.0550s0018 Araha.0550s0019 Araha.0550s0021 Araha.0550s0022 Araha.0550s0029 Araha.0550s0052 Araha.0572s0001 Araha.0602s0009 Araha.0602s0013 Araha.0602s0015 Araha.0602s0016 Araha.0602s0021 Araha.0602s0022 Araha.0617s0002
Araha.0620s0001 Araha.0620s0006 Araha.0620s0008 Araha.0620s0012 Araha.0620s0015 Araha.0625s0003 Araha.0626s0006 Araha.0626s0007 Araha.0626s0012 Araha.0632s0004 Araha.0632s0007 Araha.0632s0020 Araha.0650s0005 Araha.0656s0004 Araha.0661s0010 Araha.0661s0013 Araha.0661s0015 Araha.0665s0004 Araha.0684s0001 Araha.0684s0002 Araha.0687s0003 Araha.0687s0004 Araha.0687s0005 Araha.0687s0006 Araha.0687s0008
Araha.0687s0009 Araha.0687s0014 Araha.0689s0010 Araha.0689s0011 Araha.0689s0015 Araha.0709s0004 Araha.0709s0007 Araha.0709s0008 Araha.0740s0001 Araha.0746s0002 Araha.0746s0004 Araha.0764s0001 Araha.0764s0003 Araha.0767s0003 Araha.0769s0003 Araha.0769s0004 Araha.0773s0005 Araha.0783s0009 Araha.0783s0018 Araha.0785s0001 Araha.0792s0002 Araha.0792s0004 Araha.0792s0007 Araha.0832s0003 Araha.0838s0001
Araha.0838s0016 Araha.0846s0001 Araha.0846s0002 Araha.0850s0008 Araha.0854s0004 Araha.0858s0005 Araha.0858s0006 Araha.0863s0009 Araha.0877s0002 Araha.0877s0003 Araha.0879s0004 Araha.0879s0005 Araha.0879s0007 Araha.0881s0012 Araha.0890s0003 Araha.0890s0004 Araha.0892s0002 Araha.0896s0002 Araha.0897s0006 Araha.0898s0011 Araha.0971s0002 Araha.0971s0009 Araha.0971s0014 Araha.0971s0015 Araha.0979s0001
Araha.0993s0002 Araha.10004s0003 Araha.10007s0001 Araha.10009s0002 Araha.10017s0005 Araha.10017s0012 Araha.10037s0001 Araha.10071s0001 Araha.10079s0009 Araha.10082s0002 Araha.10089s0001 Araha.10095s0001 Araha.10110s0001 Araha.10135s0004 Araha.10139s0011 Araha.10168s0004 Araha.10186s0004 Araha.10191s0001 Araha.10201s0002 Araha.10203s0002 Araha.10203s0006 Araha.10203s0009 Araha.1020s0002 Araha.10219s0008 Araha.10219s0010
Araha.10230s0011 Araha.10262s0004 Araha.10262s0005 Araha.10286s0003 Araha.10294s0002 Araha.10294s0018 Araha.10294s0019 Araha.10294s0020 Araha.10304s0003 Araha.10304s0010 Araha.10308s0004 Araha.10360s0001 Araha.10369s0003 Araha.10376s0001 Araha.10390s0002 Araha.10390s0004 Araha.10390s0005 Araha.10415s0005 Araha.10415s0009 Araha.10415s0013 Araha.10415s0018 Araha.10463s0002 Araha.10463s0007 Araha.10499s0002 Araha.10518s0005
Araha.10522s0003 Araha.10539s0002 Araha.10539s0003 Araha.10572s0003 Araha.10572s0012 Araha.1057s0006 Araha.10590s0002 Araha.10595s0001 Araha.10616s0005 Araha.10616s0006 Araha.1061s0004 Araha.1061s0008 Araha.10628s0002 Araha.1062s0005 Araha.10643s0016 Araha.10656s0004 Araha.10656s0011 Araha.10657s0001 Araha.10681s0002 Araha.1069s0001 Araha.10723s0001 Araha.10723s0008 Araha.10736s0001 Araha.10744s0003 Araha.10763s0001
Araha.10766s0003 Araha.10772s0005 Araha.10780s0001 Araha.10789s0008 Araha.10817s0001 Araha.10825s0001 Araha.10825s0007 Araha.10835s0007 Araha.1084s0006 Araha.1084s0007 Araha.1084s0012 Araha.1084s0038 Araha.1084s0056 Araha.1085s0002 Araha.1085s0004 Araha.10862s0005 Araha.10862s0009 Araha.10862s0010 Araha.10867s0001 Araha.1089s0004 Araha.10914s0004 Araha.10914s0016 Araha.10953s0002 Araha.10953s0004 Araha.10959s0004
Araha.10968s0003 Araha.10968s0006 Araha.10973s0007 Araha.10976s0012 Araha.10976s0014 Araha.11000s0001 Araha.11024s0003 Araha.11084s0002 Araha.11084s0003 Araha.11097s0009 Araha.11100s0003 Araha.11107s0001 Araha.11116s0002 Araha.11126s0016 Araha.11126s0017 Araha.11127s0001 Araha.11127s0002 Araha.11127s0003 Araha.1117s0003 Araha.11196s0003 Araha.11196s0004 Araha.11209s0006 Araha.11228s0001 Araha.1122s0004 Araha.1122s0008
Araha.1122s0010 Araha.1122s0013 Araha.11242s0002 Araha.11242s0004 Araha.11242s0006 Araha.11242s0017 Araha.11267s0004 Araha.11287s0001 Araha.11305s0001 Araha.11312s0001 Araha.11354s0001 Araha.11355s0001 Araha.11355s0002 Araha.11355s0004 Araha.11355s0007 Araha.11355s0010 Araha.11357s0003 Araha.11357s0008 Araha.11357s0010 Araha.1135s0002 Araha.1135s0009 Araha.1135s0013 Araha.11370s0001 Araha.1138s0012 Araha.1138s0019
Araha.1138s0023 Araha.11396s0003 Araha.11404s0001 Araha.11408s0001 Araha.1140s0001 Araha.1140s0003 Araha.11429s0003 Araha.11430s0003 Araha.11434s0001 Araha.11434s0002 Araha.11451s0002 Araha.1145s0002 Araha.11462s0001 Araha.11462s0002 Araha.1146s0004 Araha.11472s0002 Araha.1147s0001 Araha.11492s0012 Araha.11523s0001 Araha.11523s0004 Araha.11532s0004 Araha.11551s0012 Araha.11551s0013 Araha.11551s0015 Araha.11551s0018
Araha.11551s0021 Araha.1155s0002 Araha.1159s0006 Araha.1159s0009 Araha.1159s0010 Araha.1159s0011 Araha.1159s0014 Araha.11605s0001 Araha.11613s0001 Araha.11615s0003 Araha.11615s0004 Araha.11630s0007 Araha.11630s0011 Araha.11630s0012 Araha.1164s0003 Araha.1164s0006 Araha.1164s0007 Araha.11658s0004 Araha.11658s0007 Araha.11688s0001 Araha.11700s0001 Araha.11715s0002 Araha.11737s0001 Araha.11737s0010 Araha.11745s0005
Araha.11745s0006 Araha.11754s0001 Araha.11756s0005 Araha.11756s0097 Araha.11756s0144 Araha.11756s0158 Araha.11756s0394 Araha.11756s0420 Araha.11781s0001 Araha.11782s0005 Araha.11789s0004 Araha.11808s0001 Araha.11825s0001 Araha.11825s0002 Araha.11825s0003 Araha.11825s0005 Araha.11825s0009 Araha.11825s0010 Araha.11828s0005 Araha.11828s0010 Araha.11828s0012 Araha.11840s0003 Araha.11840s0006 Araha.11868s0001 Araha.11900s0006
Araha.11901s0002 Araha.11909s0002 Araha.1192s0010 Araha.1192s0011 Araha.11949s0003 Araha.1197s0010 Araha.12015s0001 Araha.12024s0001 Araha.12028s0003 Araha.12053s0012 Araha.12053s0013 Araha.12066s0001 Araha.12073s0012 Araha.12073s0016 Araha.12093s0003 Araha.12096s0005 Araha.12103s0005 Araha.12108s0002 Araha.1212s0009 Araha.12133s0004 Araha.12133s0005 Araha.12146s0012 Araha.12146s0014 Araha.12162s0001 Araha.12162s0002
Araha.12162s0003 Araha.12163s0001 Araha.12168s0002 Araha.12168s0004 Araha.12168s0006 Araha.12200s0002 Araha.12204s0001 Araha.12204s0005 Araha.12210s0002 Araha.12210s0003 Araha.12210s0013 Araha.12210s0014 Araha.12215s0001 Araha.12215s0007 Araha.12224s0002 Araha.12226s0003 Araha.12255s0003 Araha.12255s0013 Araha.12263s0004 Araha.12285s0005 Araha.12291s0001 Araha.12291s0002 Araha.12291s0011 Araha.12295s0001 Araha.12348s0005
Araha.12348s0006 Araha.12348s0007 Araha.12364s0003 Araha.12376s0002 Araha.12381s0001 Araha.12389s0001 Araha.12397s0006 Araha.12397s0017 Araha.12397s0018 Araha.12420s0004 Araha.12420s0005 Araha.12420s0006 Araha.12428s0005 Araha.12428s0006 Araha.12428s0007 Araha.12428s0010 Araha.12428s0011 Araha.12450s0008 Araha.12465s0002 Araha.12494s0003 Araha.12494s0006 Araha.12520s0006 Araha.12520s0011 Araha.12521s0001 Araha.12526s0002
Araha.1252s0006 Araha.1252s0018 Araha.12544s0007 Araha.12575s0002 Araha.12581s0003 Araha.12605s0005 Araha.12605s0013 Araha.12605s0015 Araha.12619s0008 Araha.12619s0009 Araha.1261s0006 Araha.12632s0002 Araha.12632s0014 Araha.12632s0024 Araha.12632s0026 Araha.12643s0002 Araha.12648s0001 Araha.12648s0003 Araha.12648s0004 Araha.12648s0009 Araha.1264s0005 Araha.1264s0006 Araha.12666s0021 Araha.12674s0001 Araha.12684s0003
Araha.1272s0005 Araha.1272s0013 Araha.12732s0009 Araha.12769s0001 Araha.12769s0005 Araha.12776s0006 Araha.12776s0011 Araha.12776s0013 Araha.12776s0014 Araha.1277s0002 Araha.1277s0004 Araha.1277s0006 Araha.1277s0007 Araha.12786s0003 Araha.12795s0006 Araha.12798s0001 Araha.12798s0007 Araha.12798s0009 Araha.12816s0001 Araha.12821s0004 Araha.12821s0005 Araha.12824s0004 Araha.12824s0005 Araha.12834s0003 Araha.1283s0004
Araha.12857s0005 Araha.12870s0001 Araha.12871s0001 Araha.12896s0004 Araha.12913s0004 Araha.1295s0006 Araha.1295s0010 Araha.1295s0017 Araha.1295s0018 Araha.12964s0005 Araha.12985s0008 Araha.12988s0002 Araha.12988s0007 Araha.12988s0010 Araha.13007s0001 Araha.13019s0002 Araha.13048s0007 Araha.1304s0003 Araha.1304s0012 Araha.1304s0013 Araha.13083s0002 Araha.13104s0005 Araha.1311s0001 Araha.13125s0002 Araha.13125s0003
Araha.13135s0002 Araha.13178s0018 Araha.13184s0014 Araha.13184s0017 Araha.13195s0001 Araha.13228s0002 Araha.13232s0003 Araha.1323s0011 Araha.1323s0013 Araha.1323s0017 Araha.1323s0018 Araha.1323s0019 Araha.13251s0001 Araha.13266s0003 Araha.13266s0004 Araha.13266s0006 Araha.13267s0001 Araha.13267s0006 Araha.13291s0004 Araha.13291s0005 Araha.1329s0008 Araha.1329s0009 Araha.1329s0018 Araha.13319s0001 Araha.13360s0008
Araha.13393s0001 Araha.13428s0003 Araha.13428s0009 Araha.13465s0001 Araha.13465s0004 Araha.13465s0005 Araha.13516s0001 Araha.13516s0004 Araha.13516s0006 Araha.13516s0007 Araha.13516s0008 Araha.13516s0010 Araha.13516s0011 Araha.13516s0016 Araha.13521s0002 Araha.13525s0013 Araha.13525s0016 Araha.13532s0006 Araha.1353s0001 Araha.1353s0007 Araha.1353s0008 Araha.13562s0001 Araha.13567s0004 Araha.13587s0001 Araha.13651s0008
Araha.13659s0001 Araha.13660s0006 Araha.13664s0001 Araha.13668s0001 Araha.13672s0006 Araha.13672s0007 Araha.13672s0015 Araha.13672s0016 Araha.13677s0002 Araha.13692s0003 Araha.13692s0018 Araha.13692s0022 Araha.13696s0002 Araha.13738s0002 Araha.1373s0007 Araha.13804s0003 Araha.13804s0004 Araha.1380s0001 Araha.13820s0002 Araha.13825s0002 Araha.13825s0009 Araha.13847s0002 Araha.13863s0002 Araha.13920s0004 Araha.13924s0005
Araha.13945s0001 Araha.13949s0002 Araha.13949s0009 Araha.13991s0001 Araha.14007s0012 Araha.14007s0013 Araha.14007s0014 Araha.14007s0015 Araha.14015s0002 Araha.14019s0001 Araha.14034s0001 Araha.14034s0005 Araha.1403s0001 Araha.14055s0001 Araha.14055s0005 Araha.1407s0003 Araha.1407s0004 Araha.1407s0030 Araha.1407s0033 Araha.14080s0001 Araha.14084s0002 Araha.14088s0005 Araha.14088s0008 Araha.14089s0002 Araha.14107s0001
Araha.1412s0005 Araha.14155s0001 Araha.14169s0001 Araha.14169s0015 Araha.14169s0020 Araha.1416s0007 Araha.14170s0001 Araha.14182s0005 Araha.14213s0002 Araha.1421s0010 Araha.14221s0001 Araha.14227s0004 Araha.14227s0013 Araha.14231s0001 Araha.14231s0002 Araha.14231s0003 Araha.14256s0002 Araha.14266s0001 Araha.14319s0002 Araha.14319s0009 Araha.1433s0004 Araha.1433s0005 Araha.1435s0001 Araha.1435s0003 Araha.14366s0002
Araha.14366s0004 Araha.14376s0001 Araha.14376s0007 Araha.14378s0008 Araha.14387s0009 Araha.14387s0015 Araha.14397s0003 Araha.14402s0005 Araha.14411s0002 Araha.14419s0002 Araha.14428s0001 Araha.14454s0001 Araha.14454s0004 Araha.14462s0001 Araha.14473s0003 Araha.14473s0009 Araha.1448s0014 Araha.14499s0001 Araha.14499s0005 Araha.14499s0007 Araha.14515s0001 Araha.14524s0001 Araha.14540s0001 Araha.14540s0009 Araha.14546s0001
Araha.14593s0001 Araha.14593s0002 Araha.14605s0001 Araha.14645s0001 Araha.14705s0001 Araha.14721s0001 Araha.1474s0010 Araha.14757s0005 Araha.14758s0011 Araha.14782s0003 Araha.14782s0005 Araha.14794s0001 Araha.14803s0002 Araha.14813s0011 Araha.14819s0005 Araha.14819s0006 Araha.14819s0008 Araha.1482s0001 Araha.1483s0002 Araha.1483s0008 Araha.14840s0007 Araha.14846s0001 Araha.14860s0001 Araha.1486s0005 Araha.14871s0002
Araha.14898s0001 Araha.14899s0005 Araha.14911s0001 Araha.14926s0001 Araha.14926s0002 Araha.14932s0001 Araha.14933s0001 Araha.14933s0006 Araha.14948s0002 Araha.1503s0004 Araha.1503s0006 Araha.1503s0013 Araha.15082s0002 Araha.1510s0002 Araha.15110s0002 Araha.15204s0001 Araha.15242s0007 Araha.15294s0001 Araha.15314s0004 Araha.15345s0005 Araha.15352s0002 Araha.15352s0003 Araha.15353s0002 Araha.15383s0002 Araha.15383s0004
Araha.15416s0001 Araha.1541s0003 Araha.15421s0002 Araha.15426s0002 Araha.15429s0004 Araha.15429s0007 Araha.15429s0008 Araha.15429s0009 Araha.1542s0004 Araha.15432s0001 Araha.15432s0002 Araha.15432s0003 Araha.1545s0002 Araha.1545s0005 Araha.1545s0009 Araha.15483s0002 Araha.15521s0019 Araha.15521s0022 Araha.15529s0001 Araha.15535s0001 Araha.1554s0001 Araha.15555s0002 Araha.15563s0002 Araha.15598s0001 Araha.1561s0003
Araha.15624s0001 Araha.15624s0008 Araha.15624s0011 Araha.15626s0002 Araha.15627s0004 Araha.15627s0006 Araha.15627s0018 Araha.15627s0027 Araha.15627s0028 Araha.15627s0029 Araha.15651s0001 Araha.15684s0001 Araha.15684s0002 Araha.15691s0005 Araha.15695s0002 Araha.15695s0011 Araha.15702s0002 Araha.15705s0004 Araha.15705s0005 Araha.15719s0009 Araha.1573s0001 Araha.1578s0002 Araha.1578s0007 Araha.1578s0010 Araha.1578s0029
Araha.15805s0005 Araha.15805s0009 Araha.15805s0013 Araha.1584s0006 Araha.15909s0002 Araha.1590s0002 Araha.15925s0001 Araha.15933s0003 Araha.15942s0003 Araha.15953s0001 Araha.15973s0001 Araha.15973s0002 Araha.15988s0001 Araha.16042s0004 Araha.16044s0001 Araha.16057s0004 Araha.16057s0007 Araha.16094s0001 Araha.1610s0016 Araha.1610s0018 Araha.1610s0023 Araha.1610s0025 Araha.1610s0030 Araha.16112s0004 Araha.1612s0001
Araha.1612s0002 Araha.1612s0007 Araha.1612s0015 Araha.16206s0001 Araha.16220s0005 Araha.16220s0010 Araha.16225s0003 Araha.1623s0001 Araha.1623s0003 Araha.1623s0004 Araha.16250s0002 Araha.16250s0003 Araha.16261s0005 Araha.16313s0001 Araha.1634s0001 Araha.16356s0001 Araha.16361s0008 Araha.16377s0001 Araha.16433s0001 Araha.1643s0001 Araha.16445s0002 Araha.1644s0004 Araha.1645s0001 Araha.1645s0003 Araha.16464s0001
Araha.16488s0011 Araha.16488s0016 Araha.16492s0001 Araha.16492s0003 Araha.16514s0001 Araha.16525s0006 Araha.1657s0002 Araha.1657s0012 Araha.1658s0007 Araha.16662s0002 Araha.16688s0001 Araha.16688s0005 Araha.16688s0007 Araha.16703s0002 Araha.1670s0003 Araha.16716s0001 Araha.16722s0001 Araha.16726s0001 Araha.1676s0001 Araha.16788s0001 Araha.16798s0001 Araha.16798s0002 Araha.16804s0003 Araha.16804s0007 Araha.16804s0008
Araha.16804s0015 Araha.16804s0016 Araha.16804s0018 Araha.16804s0020 Araha.16804s0021 Araha.16829s0001 Araha.1682s0009 Araha.16849s0003 Araha.16864s0002 Araha.16874s0001 Araha.16874s0003 Araha.16915s0001 Araha.16916s0002 Araha.16919s0004 Araha.16927s0003 Araha.16937s0001 Araha.16937s0002 Araha.16970s0001 Araha.17027s0002 Araha.1705s0001 Araha.1705s0003 Araha.17080s0001 Araha.17083s0003 Araha.17083s0004 Araha.17083s0008
Araha.17083s0013 Araha.17115s0001 Araha.1713s0001 Araha.17172s0001 Araha.17178s0003 Araha.1718s0002 Araha.17241s0003 Araha.17298s0002 Araha.1729s0001 Araha.1729s0003 Araha.1729s0004 Araha.1729s0005 Araha.17302s0002 Araha.17302s0003 Araha.1735s0001 Araha.1735s0005 Araha.17370s0002 Araha.1740s0001 Araha.17420s0010 Araha.1742s0001 Araha.1742s0006 Araha.1744s0006 Araha.1744s0011 Araha.17454s0008 Araha.17454s0010
Araha.17454s0012 Araha.17454s0013 Araha.1745s0001 Araha.17461s0002 Araha.17461s0005 Araha.17470s0005 Araha.17497s0001 Araha.17503s0001 Araha.17510s0006 Araha.17534s0002 Araha.17654s0001 Araha.17654s0003 Araha.17654s0004 Araha.17667s0002 Araha.17727s0002 Araha.17735s0001 Araha.17796s0003 Araha.17797s0003 Araha.17820s0001 Araha.17825s0006 Araha.17834s0002 Araha.17851s0004 Araha.17851s0005 Araha.1786s0001 Araha.1786s0015
Araha.1787s0003 Araha.17897s0003 Araha.1790s0009 Araha.1790s0010 Araha.17959s0003 Araha.17962s0011 Araha.17962s0012 Araha.18004s0007 Araha.18004s0012 Araha.18038s0004 Araha.18060s0001 Araha.1807s0005 Araha.1807s0006 Araha.18158s0001 Araha.18192s0001 Araha.1819s0003 Araha.18217s0003 Araha.18225s0001 Araha.18229s0002 Araha.18277s0003 Araha.18278s0008 Araha.1827s0004 Araha.1827s0005 Araha.18319s0010 Araha.1831s0001
Araha.1832s0009 Araha.1835s0007 Araha.1835s0012 Araha.18394s0002 Araha.18407s0001 Araha.18435s0001 Araha.18459s0008 Araha.18459s0009 Araha.18459s0011 Araha.18459s0013 Araha.18459s0018 Araha.18479s0002 Araha.18479s0009 Araha.18479s0012 Araha.18501s0003 Araha.18501s0004 Araha.18525s0001 Araha.18525s0002 Araha.1852s0001 Araha.1852s0002 Araha.18545s0008 Araha.18559s0002 Araha.18609s0004 Araha.18637s0005 Araha.18658s0002
Araha.18658s0004 Araha.1865s0001 Araha.1865s0003 Araha.1865s0007 Araha.1865s0009 Araha.18696s0004 Araha.18699s0001 Araha.18699s0002 Araha.18704s0004 Araha.18708s0001 Araha.1871s0008 Araha.18723s0001 Araha.18723s0002 Araha.18723s0006 Araha.18741s0002 Araha.18750s0002 Araha.18750s0007 Araha.18756s0009 Araha.18756s0012 Araha.18775s0001 Araha.18825s0002 Araha.18842s0003 Araha.18846s0001 Araha.18846s0002 Araha.18846s0005
Araha.18846s0009 Araha.18863s0002 Araha.18863s0004 Araha.18871s0007 Araha.1887s0007 Araha.18890s0001 Araha.18894s0005 Araha.18894s0006 Araha.18909s0002 Araha.18948s0008 Araha.18948s0009 Araha.1906s0004 Araha.1906s0019 Araha.19071s0001 Araha.19078s0001 Araha.19087s0004 Araha.19157s0008 Araha.19157s0015 Araha.1918s0008 Araha.1918s0011 Araha.19195s0001 Araha.19195s0002 Araha.19195s0003 Araha.19199s0002 Araha.19205s0001
Araha.19218s0003 Araha.19219s0002 Araha.19245s0002 Araha.19260s0002 Araha.19277s0003 Araha.1929s0005 Araha.19321s0005 Araha.19321s0008 Araha.19321s0009 Araha.19350s0009 Araha.19350s0010 Araha.19350s0012 Araha.19350s0013 Araha.19354s0001 Araha.19411s0003 Araha.19415s0003 Araha.19449s0005 Araha.19449s0007 Araha.19449s0011 Araha.19449s0013 Araha.19449s0016 Araha.19458s0002 Araha.19466s0009 Araha.19469s0001 Araha.1946s0002
Araha.19476s0002 Araha.19506s0001 Araha.19508s0001 Araha.19538s0001 Araha.19571s0001 Araha.19583s0002 Araha.19602s0001 Araha.1964s0001 Araha.1964s0005 Araha.19708s0001 Araha.19708s0002 Araha.1971s0002 Araha.1971s0010 Araha.1971s0014 Araha.1971s0015 Araha.1975s0002 Araha.1975s0010 Araha.19779s0002 Araha.19794s0002 Araha.19794s0003 Araha.19845s0003 Araha.19845s0004 Araha.19845s0006 Araha.19845s0016 Araha.19845s0017
Araha.19845s0018 Araha.1984s0002 Araha.1985s0001 Araha.19868s0002 Araha.19868s0003 Araha.19885s0001 Araha.19885s0004 Araha.1988s0003 Araha.1988s0005 Araha.19890s0001 Araha.19896s0001 Araha.19953s0001 Araha.19984s0003 Araha.19984s0006 Araha.19984s0007 Araha.2000s0003 Araha.20031s0001 Araha.20140s0001 Araha.20148s0001 Araha.2017s0001 Araha.2017s0002 Araha.20181s0001 Araha.20203s0001 Araha.2022s0002 Araha.20236s0004
Araha.20259s0001 Araha.20259s0002 Araha.20296s0002 Araha.20296s0003 Araha.20330s0003 Araha.20392s0005 Araha.20402s0002 Araha.20405s0003 Araha.20436s0006 Araha.20463s0001 Araha.2049s0001 Araha.2049s0002 Araha.20532s0003 Araha.20533s0002 Araha.20560s0004 Araha.2056s0005 Araha.2057s0001 Araha.20637s0002 Araha.20723s0002 Araha.20726s0001 Araha.20765s0002 Araha.20765s0005 Araha.20789s0001 Araha.20800s0004 Araha.20800s0006
Araha.20819s0001 Araha.20846s0002 Araha.20846s0007 Araha.2084s0005 Araha.20882s0002 Araha.20910s0003 Araha.20910s0004 Araha.2099s0005 Araha.21010s0007 Araha.21076s0001 Araha.21076s0003 Araha.21076s0006 Araha.21076s0007 Araha.2112s0006 Araha.21141s0001 Araha.21147s0002 Araha.2114s0003 Araha.2117s0002 Araha.2117s0007 Araha.2117s0008 Araha.2117s0010 Araha.21185s0001 Araha.21185s0003 Araha.21192s0005 Araha.21192s0006
Araha.2119s0009 Araha.2120s0004 Araha.21241s0002 Araha.2124s0004 Araha.2124s0009 Araha.21255s0001 Araha.21283s0004 Araha.21283s0006 Araha.21295s0002 Araha.21305s0005 Araha.21305s0007 Araha.2131s0002 Araha.21335s0006 Araha.21335s0008 Araha.2133s0001 Araha.2133s0002 Araha.2133s0005 Araha.2133s0006 Araha.2134s0001 Araha.2134s0002 Araha.21360s0002 Araha.21367s0001 Araha.21372s0002 Araha.21381s0002 Araha.21478s0003
Araha.2148s0002 Araha.2148s0004 Araha.21519s0001 Araha.21527s0001 Araha.21527s0003 Araha.2152s0007 Araha.2152s0020 Araha.2152s0027 Araha.2152s0029 Araha.21611s0002 Araha.21615s0004 Araha.21617s0001 Araha.2161s0001 Araha.21654s0003 Araha.2167s0001 Araha.21693s0005 Araha.21700s0002 Araha.21766s0002 Araha.21766s0003 Araha.21767s0001 Araha.2177s0002 Araha.2177s0007 Araha.2177s0011 Araha.21812s0002 Araha.21828s0004
Araha.21866s0003 Araha.21866s0004 Araha.21866s0005 Araha.21908s0001 Araha.2190s0005 Araha.2190s0008 Araha.2193s0005 Araha.21964s0001 Araha.21982s0001 Araha.21986s0002 Araha.21986s0003 Araha.21986s0005 Araha.22000s0002 Araha.22085s0004 Araha.22085s0005 Araha.22099s0002 Araha.2210s0005 Araha.2210s0020 Araha.22112s0001 Araha.2211s0005 Araha.2212s0002 Araha.2214s0001 Araha.2214s0003 Araha.2214s0004 Araha.2214s0007
Araha.2214s0009 Araha.2214s0018 Araha.22181s0001 Araha.22229s0004 Araha.22235s0003 Araha.22248s0002 Araha.2224s0003 Araha.22283s0004 Araha.22284s0001 Araha.22287s0010 Araha.22304s0001 Araha.22304s0002 Araha.22310s0003 Araha.2232s0002 Araha.22347s0002 Araha.22349s0002 Araha.2234s0001 Araha.22411s0001 Araha.22514s0002 Araha.22523s0002 Araha.22569s0001 Araha.22585s0002 Araha.2258s0004 Araha.2258s0014 Araha.22592s0003
Araha.22620s0003 Araha.22650s0010 Araha.2271s0002 Araha.22761s0001 Araha.22906s0001 Araha.2292s0004 Araha.2295s0002 Araha.2295s0004 Araha.22999s0005 Araha.22999s0006 Araha.2301s0005 Araha.23046s0003 Araha.23046s0005 Araha.2306s0008 Araha.23100s0004 Araha.2310s0001 Araha.2310s0012 Araha.23127s0001 Araha.2315s0001 Araha.23186s0001 Araha.23215s0002 Araha.23215s0003 Araha.2321s0002 Araha.2321s0004 Araha.2321s0007
Araha.2330s0001 Araha.23328s0001 Araha.23328s0004 Araha.23330s0010 Araha.23334s0002 Araha.23334s0008 Araha.23344s0001 Araha.23363s0002 Araha.23363s0003 Araha.23368s0001 Araha.23368s0005 Araha.23390s0001 Araha.23423s0002 Araha.23435s0007 Araha.23435s0008 Araha.23444s0001 Araha.23444s0004 Araha.23444s0005 Araha.23444s0017 Araha.23451s0002 Araha.23481s0001 Araha.23508s0001 Araha.23511s0001 Araha.23593s0002 Araha.23599s0004
Araha.23599s0006 Araha.2360s0003 Araha.2361s0001 Araha.2361s0004 Araha.2361s0005 Araha.2361s0010 Araha.23622s0001 Araha.2363s0007 Araha.2363s0008 Araha.2368s0001 Araha.2369s0003 Araha.2369s0004 Araha.2369s0005 Araha.23701s0007 Araha.2370s0003 Araha.23747s0001 Araha.23752s0003 Araha.23752s0008 Araha.23780s0001 Araha.23785s0004 Araha.23810s0004 Araha.23810s0006 Araha.23810s0012 Araha.2389s0007 Araha.2389s0008
Araha.2389s0011 Araha.2389s0024 Araha.2389s0027 Araha.23938s0001 Araha.23957s0001 Araha.2395s0003 Araha.23960s0001 Araha.23974s0001 Araha.23980s0001 Araha.23987s0001 Araha.23996s0001 Araha.24002s0001 Araha.24034s0001 Araha.24071s0005 Araha.24095s0002 Araha.24095s0003 Araha.24114s0001 Araha.24127s0001 Araha.24127s0004 Araha.24127s0006 Araha.24127s0010 Araha.24127s0018 Araha.2412s0003 Araha.24130s0003 Araha.24198s0001
Araha.24211s0001 Araha.24247s0001 Araha.24247s0002 Araha.24257s0005 Araha.24282s0001 Araha.2431s0001 Araha.2431s0002 Araha.24359s0002 Araha.24369s0003 Araha.24446s0002 Araha.24483s0001 Araha.2449s0013 Araha.2449s0014 Araha.24506s0007 Araha.24523s0001 Araha.2453s0001 Araha.24544s0001 Araha.24621s0002 Araha.24635s0007 Araha.24635s0011 Araha.24635s0012 Araha.24636s0001 Araha.2466s0006 Araha.24682s0002 Araha.24701s0001
Araha.2470s0001 Araha.24719s0002 Araha.2471s0003 Araha.2474s0001 Araha.2474s0013 Araha.2474s0022 Araha.24753s0001 Araha.2479s0001 Araha.24814s0001 Araha.24841s0003 Araha.24857s0004 Araha.24867s0008 Araha.2490s0021 Araha.2490s0024 Araha.2490s0029 Araha.24912s0001 Araha.24922s0004 Araha.24948s0003 Araha.24952s0004 Araha.2499s0004 Araha.2499s0008 Araha.2504s0004 Araha.2504s0016 Araha.25051s0001 Araha.25051s0002
Araha.25051s0004 Araha.2506s0007 Araha.2506s0008 Araha.2506s0017 Araha.25074s0003 Araha.25081s0001 Araha.25099s0006 Araha.25108s0003 Araha.2511s0003 Araha.25131s0001 Araha.25145s0004 Araha.25153s0001 Araha.2516s0002 Araha.2519s0002 Araha.25219s0002 Araha.2521s0002 Araha.2521s0008 Araha.25275s0001 Araha.25286s0003 Araha.25299s0010 Araha.25299s0012 Araha.25299s0015 Araha.25327s0007 Araha.25334s0002 Araha.25335s0002
Araha.25382s0003 Araha.2541s0016 Araha.25429s0001 Araha.2546s0001 Araha.25485s0012 Araha.25486s0002 Araha.25491s0002 Araha.2549s0004 Araha.2549s0008 Araha.2549s0012 Araha.25537s0001 Araha.25560s0001 Araha.2556s0005 Araha.25586s0001 Araha.25586s0003 Araha.2561s0015 Araha.25676s0005 Araha.25676s0007 Araha.25686s0001 Araha.25686s0002 Araha.25758s0001 Araha.2578s0005 Araha.25808s0002 Araha.25833s0001 Araha.25833s0002
Araha.2583s0002 Araha.2584s0006 Araha.2584s0009 Araha.25874s0004 Araha.25874s0010 Araha.25874s0012 Araha.2588s0001 Araha.2588s0002 Araha.25896s0006 Araha.2592s0004 Araha.2594s0005 Araha.25962s0001 Araha.25974s0001 Araha.25974s0003 Araha.2597s0009 Araha.2597s0017 Araha.2597s0021 Araha.2597s0027 Araha.25987s0001 Araha.2605s0004 Araha.2611s0006 Araha.2612s0001 Araha.26152s0003 Araha.26152s0004 Araha.26165s0001
Araha.26185s0002 Araha.26185s0006 Araha.26186s0001 Araha.26207s0003 Araha.26208s0001 Araha.26234s0001 Araha.26259s0005 Araha.26289s0001 Araha.2632s0002 Araha.2633s0002 Araha.26365s0005 Araha.2637s0004 Araha.2637s0008 Araha.2637s0010 Araha.2637s0011 Araha.26432s0002 Araha.2648s0001 Araha.26508s0001 Araha.26525s0001 Araha.26563s0004 Araha.26563s0005 Araha.26563s0006 Araha.26578s0002 Araha.26578s0004 Araha.2660s0004
Araha.2660s0010 Araha.2660s0012 Araha.2662s0002 Araha.26664s0004 Araha.26713s0006 Araha.2672s0001 Araha.2674s0005 Araha.2676s0001 Araha.26778s0003 Araha.26778s0004 Araha.26778s0005 Araha.26847s0002 Araha.26860s0005 Araha.26876s0001 Araha.26935s0001 Araha.2699s0001 Araha.2699s0016 Araha.27014s0009 Araha.27034s0002 Araha.27069s0001 Araha.27096s0006 Araha.27097s0001 Araha.2716s0006 Araha.27173s0005 Araha.2717s0005
Araha.2717s0007 Araha.27196s0002 Araha.2719s0006 Araha.2722s0003 Araha.2722s0007 Araha.2722s0008 Araha.2722s0011 Araha.2722s0012 Araha.2722s0017 Araha.27235s0001 Araha.27256s0001 Araha.27262s0001 Araha.27285s0002 Araha.27285s0003 Araha.2728s0001 Araha.2728s0002 Araha.27401s0001 Araha.27401s0002 Araha.27426s0001 Araha.27426s0002 Araha.27426s0003 Araha.27467s0003 Araha.27473s0002 Araha.27481s0001 Araha.27528s0001
